Heme O biosynthesis in Cyclobacterium qasimii

Class: Porphyrin-containing compound metabolism. Proteins placed by automatic annotation (unreviewed entries).

Sub-pathway: heme O from protoheme
Step 1 of 1: heme o synthase (EC 2.5.1.141). Genes: ctaB (CQA01_24930, A0A512CCL9)
  heme b + (2E,6E)-farnesyl diphosphate + H2O = Fe(II)-heme o + diphosphate [RHEA:28070]
